A KEGG organism pathway
Organism: Talpa occidentalis (Iberian mole) (Eukaryotes > Animals > Mammals > Eulipotyphla)
Genes are placed on KEGG's reference pathway by orthology. The organism may not use every step.

Reaction sequence 1:
1. Propanoyl-CoA => (S)-Methylmalonyl-CoA. ATP + Propanoyl-CoA + HCO3- <=> ADP + Orthophosphate + (S)-Methylmalonyl-CoA (R01859, EC 6.4.1.3). Catalysed by propionyl-CoA carboxylase alpha subunit: PCCA (119259762); propionyl-CoA carboxylase beta subunit: PCCB (119257742).
2. (S)-Methylmalonyl-CoA => (R)-Methylmalonyl-CoA. (R)-Methylmalonyl-CoA <=> (S)-Methylmalonyl-CoA (R02765, EC 5.1.99.1). Catalysed by methylmalonyl-CoA/ethylmalonyl-CoA epimerase: MCEE (119244351).
3. (R)-Methylmalonyl-CoA <=> Succinyl-CoA (R00833, EC 5.4.99.2). Catalysed by methylmalonyl-CoA mutase: MMUT (119252548).

Reaction sequence 2 (genes listed for only part of it):
1. D-Ribulose 1,5-bisphosphate => 2-Phosphoglycolate + 3-Phospho-D-glycerate. Reaction R03140. No gene is listed for this step.
2. 2-Phosphoglycolate => Glycolate. 2-Phosphoglycolate + H2O <=> Glycolate + Orthophosphate (R01334, EC 3.1.3.18). Catalysed by phosphoglycolate phosphatase: PGP (119242022).
3. Glycolate + Oxygen <=> Glyoxylate + Hydrogen peroxide (R00475, EC 1.1.3.15). Catalysed by (S)-2-hydroxy-acid oxidase: HAO2 (119236266), 119242231, HAO1 (119253707).
4. Hydrogen peroxide => Oxygen. 2 Hydrogen peroxide <=> Oxygen + 2 H2O (R00009, EC 1.11.1.6). Catalysed by catalase: CAT (119255369).
5. From the product of step 3: Glyoxylate + L-Glutamate => 2-Oxoglutarate + Glycine. Glycine + 2-Oxoglutarate <=> Glyoxylate + L-Glutamate (R00372, EC 2.6.1.44). Catalysed by alanine-glyoxylate transaminase / (R)-3-amino-2-methylpropionate-pyruvate transaminase: AGXT2 (119261123); alanine-glyoxylate transaminase / serine-glyoxylate transaminase / serine-pyruvate transaminase: AGXT (119254906).
  Alternative to step 5: Glyoxylate => Glycine. L-Alanine + Glyoxylate <=> Pyruvate + Glycine (R00369, EC 2.6.1.44). Catalysed by alanine-glyoxylate transaminase / (R)-3-amino-2-methylpropionate-pyruvate transaminase: AGXT2; alanine-glyoxylate transaminase / serine-glyoxylate transaminase / serine-pyruvate transaminase: AGXT.
6. Glycine => L-Serine. 5,10-Methylenetetrahydrofolate + Glycine + H2O <=> Tetrahydrofolate + L-Serine (R00945, EC 2.1.2.1). Catalysed by glycine hydroxymethyltransferase: SHMT1 (119230447), SHMT2 (119248080).
7. L-Serine + Glyoxylate <=> Hydroxypyruvate + Glycine (R00588, EC 2.6.1.45). Catalysed by alanine-glyoxylate transaminase / serine-glyoxylate transaminase / serine-pyruvate transaminase: AGXT.
8. Hydroxypyruvate => D-Glycerate. D-Glycerate + NAD+ <=> Hydroxypyruvate + NADH + H+ (R01388, EC 1.1.1.81). Catalysed by glyoxylate/hydroxypyruvate reductase: GRHPR (119232907). Alternatively: D-Glycerate + NADP+ <=> Hydroxypyruvate + NADPH + H+ (R01392, EC 1.1.1.79, 1.1.1.81). Catalysed by glyoxylate/hydroxypyruvate reductase: GRHPR.
9. D-Glycerate => 3-Phospho-D-glycerate. Reaction R01514. No gene is listed for this step.
10. From the product of step 7: Glycine => Ammonia. Glycine + Tetrahydrofolate + NAD+ <=> 5,10-Methylenetetrahydrofolate + Ammonia + CO2 + NADH + H+ (R01221, EC 1.4.1.27). Catalysed by glycine cleavage system P protein (glycine dehydrogenase): GLDC (119231682); dihydrolipoyl dehydrogenase: DLD (119245545); glycine cleavage system T protein (aminomethyltransferase): AMT (119260168); glycine cleavage system H protein: GCSH (119249115), 119256946, 119258115.

Reaction sequence 3 (genes listed for only part of it):
1. Acetyl-CoA + Oxaloacetate <=> Citrate. Citrate + CoA <=> Acetyl-CoA + H2O + Oxaloacetate (R00351, EC 2.3.3.1). Catalysed by citrate synthase: CS (119248058).
2. Citrate <=> cis-Aconitate. Citrate <=> cis-Aconitate + H2O (R01325, EC 4.2.1.3). Catalysed by aconitate hydratase: ACO1 (119231292), ACO2 (119247215).
3. cis-Aconitate <=> Isocitrate. Isocitrate <=> cis-Aconitate + H2O (R01900, EC 4.2.1.3). Catalysed by aconitate hydratase: ACO1, ACO2.
4. Isocitrate => Glyoxylate. Reaction R00479. No gene is listed for this step.
5. Acetyl-CoA + Glyoxylate => (S)-Malate. Reaction R00472 or R00473 then R10612. No gene is listed for this step.
6. (S)-Malate <=> Oxaloacetate. (S)-Malate + NAD+ <=> Oxaloacetate + NADH + H+ (R00342, EC 1.1.1.37). Catalysed by malate dehydrogenase: MDH1 (119258991); malate dehydrogenase: MDH2 (119241535).

Further reactions:
  Acetyl-CoA => Acetoacetyl-CoA. 2 Acetyl-CoA <=> CoA + Acetoacetyl-CoA (R00238, EC 2.3.1.9). Catalysed by acetyl-CoA C-acetyltransferase: ACAT1 (119240888), ACAT2 (119253028).
  (2S)-Ethylmalonyl-CoA <=> (2R)-Ethylmalonyl-CoA (R09979, EC 5.1.99.1). Catalysed by methylmalonyl-CoA/ethylmalonyl-CoA epimerase: MCEE.
  Glycolate <=> Glyoxylate. Glycolate + NADP+ <=> Glyoxylate + NADPH + H+ (R00465, EC 1.1.1.79). Catalysed by glyoxylate/hydroxypyruvate reductase: GRHPR.
  L-Glutamate => L-Glutamine. ATP + L-Glutamate + Ammonia <=> ADP + Orthophosphate + L-Glutamine (R00253, EC 6.3.1.2). Catalysed by glutamine synthetase: GLUL (119241208).
  Hydroxypyruvate <=> 2-Hydroxy-3-oxopropanoate (R01394, EC 5.3.1.22). Catalysed by hydroxypyruvate isomerase: HYI (119237028).
  D-Glycerate => 2-Phospho-D-glycerate. D-Glycerate + ATP <=> 2-Phospho-D-glycerate + ADP (R08572, EC 2.7.1.165). Catalysed by glycerate 2-kinase: 119256604, 119260123.
  Acetate => Acetyl-CoA. ATP + Acetate + CoA <=> AMP + Diphosphate + Acetyl-CoA (R00235, EC 6.2.1.1). Catalysed by acetyl-CoA synthetase: ACSS1 (119231875), ACSS2 (119233823).
  4-Hydroxy-2-oxoglutarate <=> Pyruvate + Glyoxylate (R00470, EC 4.1.3.16). Catalysed by 4-hydroxy-2-oxoglutarate aldolase: HOGA1 (119233797).
  N-Formylderivatives => Formate. L-Formylkynurenine + H2O <=> Formate + L-Kynurenine (R01959, EC 3.5.1.9). Catalysed by arylformamidase: AFMID (119232002).

This pathway is Glyoxylate and dicarboxylate metabolism - Talpa occidentalis (Iberian mole).
KEGG pathway tod00630
Class: Metabolism > Carbohydrate metabolism

Modules complete in this genome:
  Propanoyl-CoA metabolism, propanoyl-CoA => succinyl-CoA (M00741)
  Glycine cleavage system (M00621)
